Pathway: Biosynthesis of various plant secondary metabolites - Desulfomarina profundi
KEGG pathway dbk00999
Organism: Desulfomarina profundi (Prokaryotes > Bacteria > Thermodesulfobacteriota > Desulfomarina)
Projected from a reference pathway through KEGG orthologs, so not all of it need apply to this organism.
Only part of this genome's gene assignments is listed here.
Class: Metabolism > Biosynthesis of other secondary metabolites

Reactions:
- L-Methionine => S-Adenosyl-L-methionine. Orthophosphate + Diphosphate + S-Adenosyl-L-methionine <=> ATP + L-Methionine + H2O (R00177, EC 2.5.1.6). Catalysed by S-adenosylmethionine synthetase: metK (DGMP_00460).
- 3-Dehydroshikimate => 3,5-Dehydroshikimate. 3-Dehydroshikimate + NADP+ <=> 3,5-Dehydroshikimate + NADPH + H+ (R12885, EC 1.1.1.25). Catalysed by shikimate dehydrogenase: aroE (DGMP_01960).
